# Photosynthesis > photophosphorylation > cytochrome b6/f complex > assembly > CCS cytochrome f/c6 maturation system (system II) > assembly factor (Ccs5/CcdA)

Organism: Medicago truncatula
Source: MapMan bin assignment (PLAZA 5.0)

Genes assigned to this bin (1):
- Medtr8g464410

Identifier: 1.1.2.9.2.3
Parent bin: Photosynthesis > photophosphorylation > cytochrome b6/f complex > assembly > CCS cytochrome f/c6 maturation system (system II)
